Thiamine metabolism - Paenibacillus hunanensis
KEGG pathway phk00730
Organism: Paenibacillus hunanensis (Prokaryotes > Bacteria > Bacilli > Paenibacillus)
The steps and any description are KEGG's general ones. This genome's genes are matched to them by orthology.
Class: Metabolism > Metabolism of cofactors and vitamins

[Thiamine salvage pathway, HMP/HET => TMP (module M00899, complete in this genome)]
1) 5-(2-Hydroxyethyl)-4-methylthiazole => 4-Methyl-5-(2-phosphooxyethyl)thiazole. ATP + 5-(2-Hydroxyethyl)-4-methylthiazole <=> ADP + 4-Methyl-5-(2-phosphooxyethyl)thiazole (R04448, EC 2.7.1.50). Catalysed by hydroxyethylthiazole kinase: thiM (SK066_04200).
2) New starting compound: 4-Amino-5-hydroxymethyl-2-methylpyrimidine => 4-Amino-2-methyl-5-(phosphooxymethyl)pyrimidine. ATP + 4-Amino-5-hydroxymethyl-2-methylpyrimidine <=> ADP + 4-Amino-2-methyl-5-(phosphooxymethyl)pyrimidine (R03471, EC 2.7.1.49). Catalysed by hydroxymethylpyrimidine/phosphomethylpyrimidine kinase: thiD (SK066_04205).
3) 4-Amino-2-methyl-5-(phosphooxymethyl)pyrimidine => 4-Amino-5-hydroxymethyl-2-methylpyrimidine diphosphate. ATP + 4-Amino-2-methyl-5-(phosphooxymethyl)pyrimidine <=> ADP + 4-Amino-5-hydroxymethyl-2-methylpyrimidine diphosphate (R04509, EC 2.7.4.7). Catalysed by hydroxymethylpyrimidine/phosphomethylpyrimidine kinase: thiD.
4) 4-Amino-5-hydroxymethyl-2-methylpyrimidine diphosphate + 4-Methyl-5-(2-phosphooxyethyl)thiazole => Thiamin monophosphate. 4-Amino-5-hydroxymethyl-2-methylpyrimidine diphosphate + 4-Methyl-5-(2-phosphooxyethyl)thiazole <=> Diphosphate + Thiamin monophosphate (R03223, EC 2.5.1.3). Catalysed by thiamine-phosphate pyrophosphorylase: thiE (SK066_04210).

[Thiamine biosynthesis, prokaryotes, AIR (+ DXP/glycine) => TMP/TPP (module M00895, partly present)]
1) Sulfur-carrier protein => Adenylyl-[sulfur-carrier protein]. Sulfur-carrier protein + ATP <=> Adenylyl-[sulfur-carrier protein] + Diphosphate (R07459, EC 2.7.7.73). Catalysed by sulfur carrier protein ThiS adenylyltransferase: SK066_10595.
2) Adenylyl-[sulfur-carrier protein] => Thiocarboxy-[sulfur-carrier protein]. [Enzyme]-S-sulfanylcysteine + Adenylyl-[sulfur-carrier protein] + Reduced acceptor <=> AMP + Thiocarboxy-[sulfur-carrier protein] + [Enzyme]-cysteine + Acceptor (R07461, EC 2.8.1.4). Catalysed by tRNA uracil 4-sulfurtransferase: thiI (SK066_07725).
3) New starting compound: Glycine => Iminoglycine. Glycine + Oxygen <=> Iminoglycine + Hydrogen peroxide (R07463, EC 1.4.3.19). Catalysed by glycine oxidase: thiO (SK066_10580).
4) 1-Deoxy-D-xylulose 5-phosphate + Iminoglycine + Thiocarboxy-[sulfur-carrier protein] => 2-[(2R,5Z)-2-Carboxy-4-methylthiazol-5(2H)-ylidene]ethyl phosphate. 1-Deoxy-D-xylulose 5-phosphate + Iminoglycine + Thiocarboxy-[sulfur-carrier protein] <=> 2-[(2R,5Z)-2-Carboxy-4-methylthiazol-5(2H)-ylidene]ethyl phosphate + Sulfur-carrier protein + 2 H2O (R10247, EC 2.8.1.10). Catalysed by thiazole synthase: SK066_10590.
5) 2-[(2R,5Z)-2-Carboxy-4-methylthiazol-5(2H)-ylidene]ethyl phosphate <=> 2-(2-Carboxy-4-methylthiazol-5-yl)ethyl phosphate (R09977, EC 5.3.99.10). Catalysed by thiazole tautomerase (transcriptional regulator TenI): SK066_10575.
6) New starting compound: Aminoimidazole ribotide => 4-Amino-2-methyl-5-(phosphooxymethyl)pyrimidine. Reaction R03472. No gene is listed for this step.
7) 4-Amino-2-methyl-5-(phosphooxymethyl)pyrimidine => 4-Amino-5-hydroxymethyl-2-methylpyrimidine diphosphate. Reaction R04509 (thiD), as in step 3 of module M00899.
8) 4-Amino-5-hydroxymethyl-2-methylpyrimidine diphosphate + 2-(2-Carboxy-4-methylthiazol-5-yl)ethyl phosphate => Thiamin monophosphate. 4-Amino-5-hydroxymethyl-2-methylpyrimidine diphosphate + 2-(2-Carboxy-4-methylthiazol-5-yl)ethyl phosphate <=> Thiamin monophosphate + Diphosphate + CO2 (R10712, EC 2.5.1.3). Catalysed by thiamine-phosphate pyrophosphorylase: thiE.
9) Thiamin monophosphate => Thiamin diphosphate. Reaction R00617. No gene is listed for this step.

[Further reactions]
Thiamin monophosphate => Thiamine. Thiamin monophosphate + H2O <=> Thiamine + Orthophosphate (R02135, EC 3.1.3.1, 3.1.3.100). Catalysed by alkaline phosphatase: SK066_01080, SK066_01640; ribosome biogenesis GTPase / thiamine phosphate phosphatase: rsgA (SK066_08435), rsgA (SK066_12475).
Thiamine => Thiamin diphosphate. ATP + Thiamine <=> AMP + Thiamin diphosphate (R00619, EC 2.7.6.2). Catalysed by thiamine pyrophosphokinase: SK066_10600.
Thiamin diphosphate => Thiamin monophosphate. Thiamin diphosphate + H2O <=> Thiamin monophosphate + Orthophosphate (R00615, EC 3.6.1.-). Catalysed by ribosome biogenesis GTPase / thiamine phosphate phosphatase: rsgA.
Thiamin diphosphate => Thiamin triphosphate. Thiamin diphosphate + ADP <=> Thiamin triphosphate + AMP (R11319, EC 2.7.4.3). Catalysed by adenylate kinase: SK066_20230.
Thiamine => 4-Amino-5-hydroxymethyl-2-methylpyrimidine + 5-(2-Hydroxyethyl)-4-methylthiazole. Thiamine + H2O <=> 4-Amino-5-hydroxymethyl-2-methylpyrimidine + 5-(2-Hydroxyethyl)-4-methylthiazole + H+ (R02133, EC 3.5.99.2). Catalysed by thiaminase (transcriptional activator TenA): tenA (SK066_22320).
4-Amino-5-aminomethyl-2-methylpyrimidine => 4-Amino-5-hydroxymethyl-2-methylpyrimidine. 4-Amino-5-aminomethyl-2-methylpyrimidine + H2O <=> 4-Amino-5-hydroxymethyl-2-methylpyrimidine + Ammonia (R09993, EC 3.5.99.2). Catalysed by thiaminase (transcriptional activator TenA): tenA.
D-Glyceraldehyde 3-phosphate + Pyruvate => 1-Deoxy-D-xylulose 5-phosphate. Pyruvate + D-Glyceraldehyde 3-phosphate <=> 1-Deoxy-D-xylulose 5-phosphate + CO2 (R05636, EC 2.2.1.7). Catalysed by 1-deoxy-D-xylulose-5-phosphate synthase: dxs (SK066_08910).
[Enzyme]-cysteine + L-Cysteine => [Enzyme]-S-sulfanylcysteine. [Enzyme]-cysteine + L-Cysteine <=> [Enzyme]-S-sulfanylcysteine + L-Alanine (R07460, EC 2.8.1.7). Catalysed by cysteine desulfurase: SK066_06335, SK066_07720, SK066_19255.

[Modules complete in this genome]
Thiamine salvage pathway, HMP/HET => TMP (M00899)
